Organism: Alkalicoccobacillus porphyridii. Proteins placed by automatic annotation (unreviewed entries).

Sub-pathway: CDP-diacylglycerol from sn-glycerol 3-phosphate
Step 3 of 3: phosphatidate cytidylyltransferase (EC 2.7.7.41). Genes: FN960_11585 (A0A553ZYB5)
  a 1,2-diacyl-sn-glycero-3-phosphate + CTP + H(+) = a CDP-1,2-diacyl-sn-glycerol + diphosphate [RHEA:16229]

Pathway: CDP-diacylglycerol biosynthesis (phospholipid metabolism) in Alkalicoccobacillus porphyridii.
